L-arginine biosynthesis in Oidiodendron maius Zn

Class: Amino-acid biosynthesis. Proteins placed by automatic annotation (unreviewed entries).

Sub-pathway: N(2)-acetyl-L-ornithine from L-glutamate
Step 1 of 4: amino-acid N-acetyltransferase (EC 2.3.1.1). Genes: OIDMADRAFT_175230 (A0A0C3HJM0)
  L-glutamate + acetyl-CoA = N-acetyl-L-glutamate + CoA + H(+) [RHEA:24292]
Step 1 of 4: amino-acid N-acetyltransferase (EC 2.3.1.1); glutamate N-acetyltransferase (EC 2.3.1.35). Genes: OIDMADRAFT_206758 (A0A0C3C7N3)
  L-glutamate + acetyl-CoA = N-acetyl-L-glutamate + CoA + H(+) [RHEA:24292]
  N(2)-acetyl-L-ornithine + L-glutamate = N-acetyl-L-glutamate + L-ornithine [RHEA:15349]

Not placed at a step:
Other members. Genes: OIDMADRAFT_58600 (A0A0C3D2W1), OIDMADRAFT_146752 (A0A0C3H7B8), OIDMADRAFT_46761 (A0A0C3HF23), OIDMADRAFT_164197 (A0A0C3HGN4), OIDMADRAFT_156628 (A0A0C3HQH3)
